Organism: Spirodela polyrhiza
Source: MapMan bin assignment (MapMan store resource 545)

Genes assigned to this bin (2):
- spipo4g0053100
- spipo14g0043300

MapMan bin: Protein modification > phosphorylation > protein aspartate phosphatase superfamily > FCP phosphatase families > subcluster B phosphatase
Identifier: 18.4.26.1.1
Parent bin: Protein modification > phosphorylation > protein aspartate phosphatase superfamily > FCP phosphatase families
